Glycine biosynthesis in Allosphingosinicella ginsenosidimutans

Class: Amino-acid biosynthesis. Proteins placed by automatic annotation (unreviewed entries).

Sub-pathway: glycine from L-serine
Step 1 of 1: glycine hydroxymethyltransferase (EC 2.1.2.1). Genes: glyA (FRZ32_12095, A0A5C6TV27)
  (6R)-5,10-methylene-5,6,7,8-tetrahydrofolate + glycine + H2O = (6S)-5,6,7,8-tetrahydrofolate + L-serine [RHEA:15481]
